FAD biosynthesis in Rhizobium mesoamericanum STM3625

Class: Cofactor biosynthesis. Proteins placed by automatic annotation (unreviewed entries).

Sub-pathway: FAD from FMN
Step 1 of 1: FAD synthase (EC 2.7.7.2). Genes: BN77_4332 (K0PTV7)
  FMN + ATP + H(+) = FAD + diphosphate [RHEA:17237]
Step 1 of 1: FAD synthase (EC 2.7.7.2); riboflavin kinase (EC 2.7.1.26). Genes: ribF (BN77_1713, K0PTW8)
  FMN + ATP + H(+) = FAD + diphosphate [RHEA:17237]
  riboflavin + ATP = FMN + ADP + H(+) [RHEA:14357]
